Hydrogen sulfide biosynthesis in Paraburkholderia susongensis

Class: Sulfur metabolism. Proteins placed by automatic annotation (unreviewed entries).

Sub-pathway: sulfite from sulfate
Step 2 of 3: adenylyl-sulfate kinase (EC 2.7.1.25). Genes: cysC (SAMN06265784_104274, A0A1X7KSJ1)
  adenosine 5'-phosphosulfate + ATP = 3'-phosphoadenylyl sulfate + ADP + H(+) [RHEA:24152]
